spermine and spermidine degradation III

Organism: Eutrema salsugineum
Source: EsalsugineumCyc enzyme list, placed on PMN pathways by enzyme name (computationally predicted pathway/genome database)

Reactions in order:
1. spermine + dioxygen + H2O => spermidine + 3-aminopropanal + hydrogen peroxide (EC 1.5.3.17, 1.5.3.16; RXN-9015)
   enzyme: spermine oxidase, encoded by THHALV10018447M.G, THHALV10020007M.G, THHALV10024841M.G, THHALV10015601M.G, THHALV10020143M.G, THHALV10005954M.G, THHALV10016573M.G, THHALV10023268M.G, THHALV10024204M.G
2. spermidine + dioxygen + H2O => putrescine + 3-aminopropanal + hydrogen peroxide (EC 1.5.3.17; RXN-12089)
   enzyme: spermidine oxidase, encoded by THHALV10018447M.G, THHALV10020007M.G, THHALV10024841M.G, THHALV10015601M.G, THHALV10020143M.G, THHALV10005954M.G, THHALV10016573M.G, THHALV10023268M.G, THHALV10024204M.G

Genes (9): THHALV10018447M.G, THHALV10020007M.G, THHALV10024841M.G, THHALV10015601M.G, THHALV10020143M.G, THHALV10005954M.G, THHALV10016573M.G, THHALV10023268M.G, THHALV10024204M.G

Identifier: PWY-6441
Synonyms: polyamine degradation III
Pathway class: Spermine and Spermidine Degradation
Evidence in the reference record: computational

Summary (from the reference record of this pathway):
General Background Polyamines are widespread in both prokaryotes and eukaryotes, with spermine, spermidine, and putrescine being the most abundant ones. Polyamines play important roles in cell growth and differentiation, in responses to abiotic stress such as potassium deficiency, osmotic shock, drought and salt stress, and in plant-pathogen interactions. In plants, polyamines can be degraded via two routes, the so-called terminal catabolic pathway and the back-conversion pathway. In both cases, H2O2 was produced as a by-product. In the terminal catabolic pathway, plant apoplastic polyamine oxidases (PAOs) oxidize spermine and spermidine to 1,3-diaminopropane, H2O2 and the corresponding aminoaldehydes. These compounds cannot be converted directly to other polyamines. Therefore, this route is referred to as the terminal catabolic pathway [PMID 16406305]. In the back-conversion pathway, polyamines are interconverted. The peroxisome-localized PAOs oxidize spermine to spermidine, and consequently oxidize spermidine to putrescine [PMID 18583528]. Putrescine can be further degraded by putrescine oxidase (see putrescine degradation IV). About This Pathway In the back-conversion pathway, unlike in mammals where acetyl-derivatives of spermine and spemidine are the best substrates of PAOs, the plant PAOs characterized so far act much better on spermine and/or spermidine than their acetyl-derivatives [PMID 18583528, 18703589, 16778015].
